A KEGG organism pathway
Organism: Trachypithecus francoisi (Francois's langur) (Eukaryotes > Animals > Mammals > Primates)
Derived from the reference map by orthology, which does not show that the pathway is active here.

[Reaction sequence 1 (genes listed for only part of it)]
Step 1: D-Glucose 1-phosphate => UDP-glucose. UTP + D-Glucose 1-phosphate <=> Diphosphate + UDP-glucose (R00289, EC 2.7.7.9). Catalysed by UTP--glucose-1-phosphate uridylyltransferase: UGP2 (117063071).
Step 2: UDP-glucose => Amylose. UDP-glucose + Amylose <=> UDP + Amylose (R00292, EC 2.4.1.11). Catalysed by glycogen synthase: GYS2 (117090404), GYS1 (117091538); glycogenin: GYG2 (117080910), GYG1 (117084053).
Step 3: From the substrate of step 1: D-Glucose 1-phosphate => ADP-glucose. Reaction R00948. No gene is listed for this step.
Step 4: ADP-glucose => Amylose. Reaction R02421. No gene is listed for this step.
Step 5: Amylose <=> Starch (R02110, EC 2.4.1.18). Catalysed by 1,4-alpha-glucan branching enzyme: GBE1 (117083659).

[Reaction sequence 2]
Step 1: Starch => D-Glucose 1-phosphate. Starch + Orthophosphate <=> Amylose + D-Glucose 1-phosphate (R02111, EC 2.4.1.1). Catalysed by glycogen phosphorylase: PYGB (117068347), PYGL (117069659), PYGM (117081421); glycogen debranching enzyme: AGL (117075120).
Step 2: D-Glucose 1-phosphate <=> D-Glucose 6-phosphate (R08639, EC 5.4.2.2). Catalysed by phosphoglucomutase: PGM1 (117092021).

[Further reactions]
D-Glucose => D-Glucose 6-phosphate. ATP + D-Glucose <=> ADP + D-Glucose 6-phosphate (R00299, EC 2.7.1.1, 2.7.1.2). Catalysed by hexokinase: HK2 (117062074), HK3 (117065352), HKDC1 (117082732), HK1 (117082733), 117099756; glucokinase: GCK (117073299).
D-Glucose 6-phosphate => D-Glucose. D-Glucose 6-phosphate + H2O <=> D-Glucose + Orthophosphate (R00303, EC 3.1.3.9). Catalysed by glucose-6-phosphatase: G6PC3 (117066897), G6PC1 (117066932), G6PC2 (117094898).
alpha,alpha-Trehalose => D-Glucose. alpha,alpha-Trehalose + H2O <=> 2 D-Glucose (R00010, EC 3.2.1.28). Catalysed by alpha,alpha-trehalase: TREH (117081449).
D-Glucose 6-phosphate <=> D-Fructose 6-phosphate (R00771, EC 5.3.1.9). Catalysed by glucose-6-phosphate isomerase: GPI (117092307).
D-Glucose 1-phosphate => alpha-D-Glucose 1,6-bisphosphate. 3-Phospho-D-glyceroyl phosphate + D-Glucose 1-phosphate <=> 3-Phospho-D-glycerate + alpha-D-Glucose 1,6-bisphosphate (R01660, EC 2.7.1.106). Catalysed by glucose-1,6-bisphosphate synthase: PGM2L1 (117079782).
Cellobiose => D-Glucose. Cellobiose + H2O <=> 2 D-Glucose (R00306, EC 3.2.1.21). Catalysed by beta-glucosidase: 117085211.
Cellodextrin => Cellobiose + D-Glucose. Cellodextrin + (n-2) H2O <=> (n-2) D-Glucose + Cellobiose (R02887, EC 3.2.1.21). Catalysed by beta-glucosidase: 117085211.
Starch => D-Glucose. Starch + H2O <=> D-Glucose + Starch (R01790, EC 3.2.1.3). Catalysed by maltase-glucoamylase: MGAM2 (117072657), MGAM (117073450).
Starch <=> Dextrin + Maltose (R02112, EC 3.2.1.1). Catalysed by alpha-amylase: 117076362.
Maltose => D-Glucose. Maltose + H2O <=> 2 D-Glucose (R00028, EC 3.2.1.20). Catalysed by maltase-glucoamylase: MGAM2, MGAM; lysosomal alpha-glucosidase: GAA (117066796); neutral alpha-glucosidase C: GANC (117070803).
Dextrin => D-Glucose. Dextrin + H2O <=> D-Glucose + Dextrin (R01791, EC 3.2.1.10, 3.2.1.3). Catalysed by sucrase-isomaltase: SI (117083676); maltase-glucoamylase: MGAM2, MGAM.
Maltodextrin => Maltose. Maltodextrin + H2O <=> Maltose (R11262, EC 3.2.1.1). Catalysed by alpha-amylase: 117076362.
UDP-glucose => D-Glucose 1-phosphate. UDP-glucose + H2O <=> UMP + D-Glucose 1-phosphate (R00287, EC 3.6.1.9). Catalysed by ectonucleotide pyrophosphatase/phosphodiesterase family member 1/3: ENPP1 (117097526), ENPP3 (117097528).
Sucrose => D-Glucose + D-Fructose. Sucrose + H2O <=> D-Fructose + D-Glucose (R00801, EC 3.2.1.10, 3.2.1.20, 3.2.1.48). Catalysed by sucrase-isomaltase: SI; maltase-glucoamylase: MGAM2, MGAM; lysosomal alpha-glucosidase: GAA; neutral alpha-glucosidase C: GANC.
D-Fructose => D-Fructose 6-phosphate. ATP + D-Fructose <=> ADP + D-Fructose 6-phosphate (R00760, EC 2.7.1.1). Catalysed by hexokinase: HK2, HK3, HKDC1, HK1, 117099756.
Isomaltose => D-Glucose. Isomaltose + H2O <=> alpha-D-Glucose + D-Glucose (R01718, EC 3.2.1.10). Catalysed by sucrase-isomaltase: SI.
beta-D-Glucoside => D-Glucose. beta-D-Glucoside + H2O <=> D-Glucose + ROH (R03527, EC 3.2.1.21). Catalysed by beta-glucosidase: 117085211.

[Other genes on the map]
PGM2 (117085264): phosphoglucomutase-2 [K15779; EC 5.4.2.2, 5.4.2.7]

This pathway is Starch and sucrose metabolism - Trachypithecus francoisi (Francois's langur).
KEGG pathway tfn00500
Class: Metabolism > Carbohydrate metabolism

[Modules complete in this genome]
Glycogen degradation, glycogen => glucose-6P (M00855)
Glycogen biosynthesis, glucose-1P => glycogen/starch (M00854)
